L-arabinose degradation via L-ribulose in Anaerocolumna chitinilytica

Class: Carbohydrate degradation. Proteins placed by automatic annotation (unreviewed entries).

Sub-pathway: D-xylulose 5-phosphate from L-arabinose (bacterial route)
Step 1 of 3: L-arabinose isomerase (EC 5.3.1.4). Genes: araA (bsdcttw_09360, A0A7I8DLH0)
  beta-L-arabinopyranose = L-ribulose [RHEA:14821]
